HNRNPM: predicted functional interactions
Reactome functional interaction network. Organism: Homo sapiens.

HNRNPM has a predicted functional interaction (classifier score) with ARL6IP4 (0.91), DDX1 (0.89), DDX17 (0.89), DDX39A (0.92), HNRNPH3 (0.90), LARP7 (0.96), NONO (0.93), RALY (0.96), RBM10 (0.89), RBM14 (0.93), RBM28 (0.91), RBM4 (0.92), RRP1B (0.91), SFPQ (0.94), SYNCRIP (0.92), TAF15 (0.93), TARDBP (0.92), THRAP3 (0.88), TRA2A (0.96), TRA2B (0.93), ZNF326 (0.88).